XMP biosynthesis via salvage pathway in Streptococcus pasteurianus ATCC 43144

Class: Purine metabolism. Proteins placed by automatic annotation (unreviewed entries).

Sub-pathway: XMP from xanthine
Step 1 of 1: xanthine phosphoribosyltransferase (EC 2.4.2.22). Genes: xpt (SGPB_0891, F5X6C8)
  XMP + diphosphate = xanthine + 5-phospho-alpha-D-ribose 1-diphosphate [RHEA:10800]
